MapMan bin: Multi-process regulation > phosphatidylinositol and inositol phosphate system > biosynthesis > inositol phosphate kinase activities > inositol pentakisphosphate kinase (IPK1)
Species: Ceratophyllum demersum
Database: MapMan bin assignment (PLAZA 5.0)
Identifier: 27.5.1.5.1
Parent bin: Multi-process regulation > phosphatidylinositol and inositol phosphate system > biosynthesis > inositol phosphate kinase activities

Genes assigned to this bin (2):
- CDE02G1177
- CDE06G1246
